GDP-mannose biosynthesis

Organism: Coccomyxa subellipsoidea C-169
Source: CsubellipsoideaCyc 1.0 (computationally predicted pathway/genome database)

Reactions in order:
1. D-glucopyranose 6-phosphate <=> β-D-fructofuranose 6-phosphate (EC 5.3.1.9; PGLUCISOM-RXN)
   enzyme: phosphoglucose isomerase, encoded by 13058; evidence: computational
2. β-D-fructofuranose 6-phosphate <=> D-mannopyranose 6-phosphate (EC 5.3.1.8; MANNPISOM-RXN)
   enzyme: mannose-6-phosphate isomerase, encoded by 30417, 44336, 44335; evidence: computational
3. D-mannopyranose 6-phosphate => α-D-mannose 1-phosphate (EC 5.4.2.8; PHOSMANMUT-RXN)
   enzyme: phosphomannomutase, encoded by 64649, 46221, 67798, 31127; evidence: computational
4. H+ + α-D-mannose 1-phosphate + GTP => GDP-α-D-mannose + diphosphate (EC 2.7.7.13; 2.7.7.13-RXN)
   enzyme: mannose-1-phosphate guanylyltransferase, encoded by 26874; evidence: computational

Genes (9): 13058, 30417, 44336, 44335, 64649, 46221, 67798, 31127, 26874

Identifier: PWY-5659
Pathway class: GDP-sugar Biosynthesis
Linked pathways: GDP-α-D-mannose -> GDP-L-fucose biosynthesis I (from GDP-D-mannose)
Evidence: computational

Summary:
Supporting evidence for this pathway in Coccomyxa subellipsoidea C-169: This pathway is on the list of Common Viridiplantae Pathways, which includes pathways that are thought to be present in all or most Viridiplantae species including algae. 

Summary from MetaCyc:

GDP-α-D-mannose is a key substrate in glycoprotein formation. In eukaryotes, D-mannose is a key monosaccharide for the glycosylation of proteins and lipids.

Mannose-containing glycoconjugates, such as protein N- and C-glycans, some O-glycans, glycosylphosphatidylinositol (GPI) protein membrane anchors, and some glycolipids, have a variety of important functions. These functions include the promotion of correct folding, solubility, stability and intracellular sorting of proteins, promoting the enzymatic, hormonal or receptor activity of many proteins, and the formation of cell surface glycocalyces, extracellular matrices and protective cell walls. In addition, glycoproteins are known to play major roles in cell-cell interactions (see protein N-glycosylation (eukaryotic, high mannose)) [PMID 11447107].

GDP-α-D-mannose is the critical metabolite of the mannose activation pathway for glycoconjugate synthesis in eukaryotes, as it is utilized directly or indirectly as a mannose donor for all mannosylation reactions.

In addition, GDP-α-D-mannose is a precursor for the biosynthesis of several important compounds, including GDP-L-fucose (see GDP-L-fucose biosynthesis I (from GDP-D-mannose)) L-ascorbate (see L-ascorbate biosynthesis I (L-galactose pathway)), 2-O-(α-D-mannosyl)-D-glycerate (see mannosylglycerate biosynthesis I) and GDP-D-rhamnose (see GDP-D-rhamnose biosynthesis).

The crucial role of GDP-α-D-mannose is supported by the finding that deletion of certain genes in this pathway are lethal in Saccharomyces cerevisiae and Candida albicans [PMID 9195935, 10844699, 3288631, 3053713].
